Starch and sucrose metabolism - Sutcliffiella cohnii
KEGG pathway bcoh00500
Organism: Sutcliffiella cohnii (Prokaryotes > Bacteria > Bacilli > Sutcliffiella)
Projected from a reference pathway through KEGG orthologs, so not all of it need apply to this organism.
Only part of this genome's gene assignments is listed here.
Class: Metabolism > Carbohydrate metabolism

Reactions:
  Starch => D-Glucose 1-phosphate. Starch + Orthophosphate <=> Amylose + D-Glucose 1-phosphate (R02111, EC 2.4.1.1). Catalysed by glycogen phosphorylase: BC6307_17645.
  Cellobiose => D-Glucose. Cellobiose + H2O <=> 2 D-Glucose (R00306, EC 3.2.1.21). Catalysed by beta-glucosidase: BC6307_00465.
  6-Phospho-beta-D-glucosyl-(1,4)-D-glucose => D-Glucose 6-phosphate + D-Glucose. 6-Phospho-beta-D-glucosyl-(1,4)-D-glucose + H2O <=> D-Glucose + D-Glucose 6-phosphate (R00839, EC 3.2.1.86). Catalysed by 6-phospho-beta-glucosidase: BC6307_21625.
  Cellodextrin => Cellobiose + D-Glucose. Cellodextrin + (n-2) H2O <=> (n-2) D-Glucose + Cellobiose (R02887, EC 3.2.1.21). Catalysed by beta-glucosidase: BC6307_00465.
  Maltose => D-Glucose. Maltose + H2O <=> 2 D-Glucose (R00028, EC 3.2.1.20). Catalysed by alpha-glucosidase: BC6307_14745.
  Sucrose => D-Glucose + D-Fructose. Sucrose + H2O <=> D-Fructose + D-Glucose (R00801, EC 3.2.1.20, 3.2.1.26). Catalysed by alpha-glucosidase: BC6307_14745; beta-fructofuranosidase: BC6307_05690.
  D-Fructose => D-Fructose 6-phosphate. ATP + D-Fructose <=> ADP + D-Fructose 6-phosphate (R00760, EC 2.7.1.4). Catalysed by fructokinase: BC6307_05695, BC6307_24060.
  Sucrose 6-phosphate => D-Fructose + D-Glucose 6-phosphate. Sucrose 6-phosphate + H2O <=> D-Fructose + D-Glucose 6-phosphate (R03921, EC 3.2.1.26). Catalysed by beta-fructofuranosidase: BC6307_05690.
  beta-D-Glucoside => D-Glucose. beta-D-Glucoside + H2O <=> D-Glucose + ROH (R03527, EC 3.2.1.21). Catalysed by beta-glucosidase: BC6307_00465.
